Nucleotide Salvage Pathway in Acinetobacter brisouii CIP 110357
Subsystem of EMBL GEMs Acinetobacter brisouii CIP 110357, a genome-scale metabolic model of Acinetobacter brisouii CIP 110357. It holds 86 reactions and 59 genes.
The model file names no subsystems; reactions are grouped by the subsystem or pathway that their identifiers have in BiGG, VMH, KEGG or MetaCyc, so a group may be only a fragment of its pathway.

1. Adenylate kinase, EC 2.7.4.3
   AMP + ATP <=> 2 ADP  (cytosol)
   Genes: adk

2. Adentylate kinase (GTP), EC 2.7.4.4
   AMP + GTP <=> ADP + GDP  (cytosol)
   Genes: adk

3. Adenylate cyclase, EC 4.6.1.1
   ATP => CAMP + Diphosphate  (cytosol)
   Genes: P255_RS07280 or P255_RS11755

4. 3',5'-cyclic-nucleotide phosphodiesterase, EC 3.1.4.53
   CAMP + H2O => AMP + H+  (cytosol)
   Genes: P255_RS05125 or P255_RS11850

5. Adenine phosphoribosyltransferase, EC 2.4.2.8
   Adenine + 5-Phospho-alpha-D-ribose 1-diphosphate => AMP + Diphosphate  (cytosol)
   Genes: P255_RS03930

6. ATP amine hydrolysis (spontaneous), EC 3.5.4.18
   ATP + H+ + H2O => ITP + Ammonium  (cytosol)
   Genes: none (spontaneous)

7. Adentylate kinase (ITP)
   AMP + ITP <=> ADP + IDP  (cytosol)
   Genes: adk

8. Nucleoside-triphosphatase (ITP), EC 3.6.1.5
   H2O + ITP => H+ + IDP + Phosphate  (cytosol)
   Genes: rsgA

9. Nucleoside triphosphate pyrophosphorylase (itp), EC 3.6.1.8
   H2O + ITP => H+ + IMP + Diphosphate  (cytosol)
   Genes: rdgB or WP_004903429.1

10. 5'-nucleotidase (IMP), EC 3.1.3.5
   H2O + IMP => Inosine + Phosphate  (cytosol)
   Genes: surE

11. Insosine kinase, EC 2.7.1.73
   ATP + Inosine => ADP + H+ + IMP  (cytosol)

12. Cytosine deaminase, EC 3.5.4.1
   Cytosine + H+ + H2O => Ammonium + Uracil  (cytosol)
   Genes: tadA

13. Deoxyuridine phosphorylase, EC 2.4.2.4
   Deoxyuridine + Phosphate <=> 2-Deoxy-D-ribose 1-phosphate + Uracil  (cytosol)

14. Purine-nucleoside phosphorylase (Deoxyinosine), EC 2.4.2.4
   Deoxyinosine + Phosphate <=> 2-Deoxy-D-ribose 1-phosphate + Hypoxanthine  (cytosol)

15. Hypoxanthine phosphoribosyltransferase (Hypoxanthine), EC 2.4.2.8
   Hypoxanthine + 5-Phospho-alpha-D-ribose 1-diphosphate => IMP + Diphosphate  (cytosol)
   Genes: hpt

16. Pyrimidine oxygenase
   H+ + Nicotinamide adenine dinucleotide - reduced + O2 + Uracil => Nicotinamide adenine dinucleotide + Ureidoacrylate peracid  (cytosol)
   Genes: (P255_RS00115 and rutF) or (rutA and rutF)

17. Peroxyureidoacrylate hydrolase, EC 3.5.1.110
   H2O + Ureidoacrylate peracid => Carbamate + H+ + Peroxyaminoacrylate  (cytosol)
   Genes: rutB

18. Carbamate deaminase, EC 4.2.1.104
   Carbamate + 2 H+ => CO2 + Ammonium  (cytosol)
   Genes: none (spontaneous)

19. Peroxyaminoacrylate reductase
   Nicotinamide adenine dinucleotide - reduced + Peroxyaminoacrylate => 3-Aminoacrylate + H2O + Nicotinamide adenine dinucleotide  (cytosol)
   Genes: rutC

20. 3-aminoacrylate hydrolase, EC 3.5.1.-
   3-Aminoacrylate + H+ + H2O => Malonate semialdehyde + Ammonium  (cytosol)
   Genes: rutD

21. Malonic semialdehyde reductase, EC 1.1.1.298
   H+ + Malonate semialdehyde + Nicotinamide adenine dinucleotide phosphate - reduced => 3-Hydroxypropanoate + Nicotinamide adenine dinucleotide phosphate  (cytosol)
   Genes: P255_RS08275

22. Uracil phosphoribosyltransferase, EC 2.4.2.9
   5-Phospho-alpha-D-ribose 1-diphosphate + Uracil => Diphosphate + UMP  (cytosol)
   Genes: upp

23. 5'-nucleotidase (UMP), EC 3.1.3.5
   H2O + UMP => Phosphate + Uridine  (cytosol)
   Genes: surE

24. Uridine kinase  ATPUridine, EC 2.7.1.48
   ATP + Uridine => ADP + H+ + UMP  (cytosol)

25. UMP kinase, EC 2.7.4.4
   ATP + UMP <=> ADP + UDP  (cytosol)
   Genes: pyrH or cmk

26. Cytidylate kinase (CMP), EC 2.7.4.25
   ATP + CMP <=> ADP + CDP  (cytosol)
   Genes: cmk

27. Nucleoside-diphosphate kinase (ATP:CDP), EC 2.7.4.6
   ATP + CDP <=> ADP + CTP  (cytosol)
   Genes: adk or ndk

28. Nucleoside-triphosphatase (CTP), EC 3.6.1.5
   CTP + H2O => CDP + H+ + Phosphate  (cytosol)
   Genes: rsgA

29. Ribonucleoside-diphosphate reductase (CDP), EC 1.17.4.1
   CDP + Reduced thioredoxin => DCDP + H2O + Oxidized thioredoxin  (cytosol)
   Genes: trxC or trxA or (P255_RS02115 and P255_RS02120)

30. Cytidylate kinase (dCMP), EC 2.7.4.25
   ATP + DCMP <=> ADP + DCDP  (cytosol)
   Genes: cmk

31. Nucleoside-diphosphate kinase (ATP:dCDP), EC 2.7.4.6
   ATP + DCDP <=> ADP + DCTP  (cytosol)
   Genes: adk or ndk

32. DCTP deaminase, EC 3.5.4.13
   DCTP + H+ + H2O => DUTP + Ammonium  (cytosol)
   Genes: dcd

33. DUTP diphosphatase, EC 3.6.1.23
   DUTP + H2O => DUMP + H+ + Diphosphate  (cytosol)
   Genes: dut or P255_RS03175

34. 5'-nucleotidase (dUMP), EC 3.1.3.89
   DUMP + H2O => Deoxyuridine + Phosphate  (cytosol)
   Genes: surE

35. Deoxyuridine kinase (ATP:Deoxyuridine), EC 2.7.1.21
   ATP + Deoxyuridine => ADP + DUMP + H+  (cytosol)

36. Thymidylate synthase, EC 2.1.1.45
   DUMP + 5,10-Methylenetetrahydrofolate => 7,8-Dihydrofolate + DTMP  (cytosol)
   Genes: P255_RS00150 or thyA

37. DTMP kinase, EC 2.7.4.9
   ATP + DTMP <=> ADP + DTDP  (cytosol)
   Genes: tmk

38. Nucleoside-diphosphate kinase (ATP:dTDP), EC 2.7.4.6
   ATP + DTDP <=> ADP + DTTP  (cytosol)
   Genes: adk or ndk

39. Nucleoside triphosphate pyrophosphorylase (dttp), EC 3.6.1.19
   DTTP + H2O => DTMP + H+ + Diphosphate  (cytosol)
   Genes: WP_004903429.1 or P255_RS03175

40. 5'-nucleotidase (dTMP), EC 3.1.3.89
   DTMP + H2O => Phosphate + Thymidine  (cytosol)
   Genes: surE

41. Thymidine kinase (ATP:thymidine), EC 2.7.1.21
   ATP + Thymidine => ADP + DTMP + H+  (cytosol)

42. Uridylate kinase (dUMP), EC 2.7.4.9
   ATP + DUMP <=> ADP + DUDP  (cytosol)
   Genes: pyrH or tmk

43. Nucleoside-diphosphate kinase (ATP:dUDP), EC 2.7.4.6
   ATP + DUDP <=> ADP + DUTP  (cytosol)
   Genes: adk or ndk

44. Nucleoside triphosphate pyrophosphorylase (dctp), EC 3.6.1.65
   DCTP + H2O => DCMP + H+ + Diphosphate  (cytosol)
   Genes: P255_RS02075 or WP_004903429.1 or P255_RS03175

45. 5'-nucleotidase (dCMP), EC 3.1.3.89
   DCMP + H2O => Deoxycytidine + Phosphate  (cytosol)
   Genes: surE

46. Nucleoside triphosphate pyrophosphorylase (ctp), EC 3.6.1.8
   CTP + H2O => CMP + H+ + Diphosphate  (cytosol)
   Genes: P255_RS02075 or WP_004903429.1

47. Diguanylate cyclase
   2 GTP => 2 Diphosphate + Cyclic diguanosine monophosphate  (cytosol)
   Genes: P255_RS13445 or P255_RS13710 or P255_RS13530 or P255_RS13515 or P255_RS14020 or ompR or P255_RS09125 or P255_RS05125 or P255_RS10935 or P255_RS12220 or P255_RS02475 or WP_004903650.1 or P255_RS04030 or WP_035365642.1

48. GTP diphosphohydrolase, EC 3.6.1.5
   GTP + 2 H2O => GMP + 2 H+ + 2 Phosphate  (cytosol)
   Genes: P255_RS05560

49. Guanylate kinase (GMP:ATP), EC 2.7.4.8
   ATP + GMP <=> ADP + GDP  (cytosol)
   Genes: gmk

50. 5'-nucleotidase (GMP), EC 3.1.3.5
   GMP + H2O => Guanosine + Phosphate  (cytosol)
   Genes: surE

51. Guanosine kinase, EC 2.7.1.73
   ATP + Guanosine => ADP + GMP + H+  (cytosol)

52. GTP amine hydrolysis (spontaneous)
   GTP + H+ + H2O => Ammonium + XTP  (cytosol)
   Genes: none (spontaneous)

53. Nucleoside triphosphate pyrophosphorylase (xtp), EC 3.6.1.66
   H2O + XTP => H+ + Diphosphate + Xanthosine 5'-phosphate  (cytosol)
   Genes: rdgB

54. 5'-nucleotidase (XMP), EC 3.1.3.5
   H2O + Xanthosine 5'-phosphate => Phosphate + Xanthosine  (cytosol)
   Genes: surE

55. Guanylate cyclase, EC 4.6.1.2
   GTP => 3',5'-Cyclic GMP + Diphosphate  (cytosol)
   Genes: P255_RS11755

56. 3',5'-cyclic-nucleotide phosphodiesterase, EC 3.1.4.35
   3',5'-Cyclic GMP + H2O => GMP + H+  (cytosol)
   Genes: P255_RS05125 or P255_RS11850

57. Guanine deaminase, EC 3.5.4.3
   Guanine + H+ + H2O => Ammonium + Xanthine  (cytosol)
   Genes: guaD

58. Xanthine dehydrogenase, EC 1.17.1.4
   H2O + Nicotinamide adenine dinucleotide + Xanthine => H+ + Nicotinamide adenine dinucleotide - reduced + Urate  (cytosol)
   Genes: P255_RS03555

59. Xanthine phosphoribosyltransferase, EC 2.4.2.8
   5-Phospho-alpha-D-ribose 1-diphosphate + Xanthine => Diphosphate + Xanthosine 5'-phosphate  (cytosol)
   Genes: P255_RS01740

60. Guanine phosphoribosyltransferase, EC 2.4.2.8
   Guanine + 5-Phospho-alpha-D-ribose 1-diphosphate => GMP + Diphosphate  (cytosol)
   Genes: hpt or P255_RS03930

61. Linear diguanylate phosphodiesterase
   H2O + 5-Phosphoguanylyl(3->5)guanosine => 2 GMP + H+  (cytosol)

62. Nucleoside-diphosphate kinase (ATP:GDP), EC 2.7.4.6
   ATP + GDP <=> ADP + GTP  (cytosol)
   Genes: adk or ndk

63. Nucleoside-diphosphate kinase (ATP:UDP), EC 2.7.4.6
   ATP + UDP <=> ADP + UTP  (cytosol)
   Genes: adk or ndk

64. Nucleoside triphosphate pyrophosphorylase (utp), EC 3.6.1.8
   H2O + UTP => H+ + Diphosphate + UMP  (cytosol)
   Genes: WP_004903429.1

65. Nicotinate-nucleotide adenylyltransferase, EC 2.7.7.18
   ATP + H+ + Nicotinate D-ribonucleotide <=> Deamino-NAD+ + Diphosphate  (cytosol)
   Genes: WP_004900402.1

66. 5'-nucleotidase (dIMP)
   DIMP + H2O => Deoxyinosine + Phosphate  (cytosol)
   Genes: surE

67. 5'-nucleotidase (CMP), EC 3.1.3.91
   CMP + H2O => Cytidine + Phosphate  (cytosol)
   Genes: surE

68. 5'-nucleotidase (AMP), EC 3.1.3.5
   AMP + H2O => Adenosine + Phosphate  (cytosol)
   Genes: surE

69. Adenosine deaminase, EC 3.5.4.4
   Adenosine + H+ + H2O => Inosine + Ammonium  (cytosol)
   Genes: add or P255_RS04500

70. Adenosine kinase, EC 2.7.1.74
   Adenosine + ATP => ADP + AMP + H+  (cytosol)
   Genes: adk or P255_RS06535

71. Nucleoside-triphosphatase (GTP), EC 3.6.5.6
   GTP + H2O => GDP + H+ + Phosphate  (cytosol)
   Genes: rsgA

72. Nucleoside triphosphate pyrophosphorylase (gtp), EC 3.6.1.8
   GTP + H2O => GMP + H+ + Diphosphate  (cytosol)
   Genes: P255_RS08875 or WP_004903429.1

73. Nucleoside triphosphate pyrophosphorylase (atp), EC 3.6.1.8
   ATP + H2O => AMP + H+ + Diphosphate  (cytosol)
   Genes: WP_004903429.1

74. Ribonucleoside-diphosphate reductase (ADP), EC 1.17.4.1
   ADP + Reduced thioredoxin => DADP + H2O + Oxidized thioredoxin  (cytosol)
   Genes: trxC or trxA or (P255_RS02115 and P255_RS02120)

75. Deoxyadenylate kinase, EC 2.7.4.3
   ATP + DAMP <=> ADP + DADP  (cytosol)
   Genes: adk or P255_RS03605

76. Nucleoside-diphosphate kinase (ATP:dADP), EC 2.7.4.6
   ATP + DADP <=> ADP + DATP  (cytosol)
   Genes: adk or ndk

77. Nucleoside triphosphate pyrophosphorylase (datp), EC 3.6.1.19
   DATP + H2O => DAMP + H+ + Diphosphate  (cytosol)
   Genes: WP_004903429.1

78. 5'-nucleotidase (dAMP), EC 3.1.3.89
   DAMP + H2O => Deoxyadenosine + Phosphate  (cytosol)
   Genes: surE

79. Deoxyadenosine deaminase, EC 3.5.4.4
   Deoxyadenosine + H+ + H2O => Deoxyinosine + Ammonium  (cytosol)
   Genes: add or P255_RS04500

80. Ribonucleoside-diphosphate reductase (GDP), EC 1.17.4.1
   GDP + Reduced thioredoxin => DGDP + H2O + Oxidized thioredoxin  (cytosol)
   Genes: trxC or trxA or (P255_RS02115 and P255_RS02120)

81. Deoxyguanylate kinase (dGMP:ATP), EC 2.7.4.8
   ATP + DGMP <=> ADP + DGDP  (cytosol)
   Genes: gmk

82. Nucleoside-diphosphate kinase (ATP:dGDP), EC 2.7.4.6
   ATP + DGDP <=> ADP + DGTP  (cytosol)
   Genes: adk or ndk

83. Nucleoside triphosphate pyrophosphorylase (dgtp), EC 3.6.1.19
   DGTP + H2O => DGMP + H+ + Diphosphate  (cytosol)
   Genes: P255_RS08875 or WP_004903429.1

84. 5'-nucleotidase (dGMP), EC 3.1.3.89
   DGMP + H2O => Deoxyguanosine + Phosphate  (cytosol)
   Genes: surE

85. Nucleoside triphosphate tripolyhydrolase, EC 3.1.5.1
   DGTP + H2O => Deoxyguanosine + Inorganic triphosphate  (cytosol)
   Genes: P255_RS08405

86. Ribonucleoside-diphosphate reductase (UDP), EC 1.17.4.1
   Reduced thioredoxin + UDP => DUDP + H2O + Oxidized thioredoxin  (cytosol)
   Genes: trxC or trxA or (P255_RS02115 and P255_RS02120)

Genes: rutD, add, P255_RS04500, adk, P255_RS07280, P255_RS11755, P255_RS06535, P255_RS03930, tadA, cmk, P255_RS03605, dcd, gmk, P255_RS13445, P255_RS13710, P255_RS13530, P255_RS13515, P255_RS14020, ompR, P255_RS09125, P255_RS05125, P255_RS10935, P255_RS12220, P255_RS02475, WP_004903650.1, P255_RS04030, WP_035365642.1, tmk, dut, P255_RS03175, P255_RS05560, guaD, hpt, P255_RS08275, ndk, WP_004900402.1, surE, rsgA, P255_RS08875, WP_004903429.1, rdgB, P255_RS02075, P255_RS08405, P255_RS11850, rutC, P255_RS00115, rutF, rutA, trxC, trxA, P255_RS02115, P255_RS02120, P255_RS00150, thyA, pyrH, upp, rutB, P255_RS03555, P255_RS01740